Anaplerotic Reactions in Sporolactobacillus nakayamae ATCC 700379
Subsystem of EMBL GEMs Sporolactobacillus nakayamae ATCC 700379, a genome-scale metabolic model of Sporolactobacillus nakayamae ATCC 700379. It holds 4 reactions and 5 genes.
The model file names no subsystems; reactions are grouped by the subsystem or pathway that their identifiers have in BiGG, VMH, KEGG or MetaCyc, so a group may be only a fragment of its pathway.

1. Malic enzyme (NAD) (ME1), EC 1.1.1.39
   L-Malate + NAD+ => CO2 + NADH + Pyruvate  (cytosol)
   Genes: WP_093671069.1

2. Inorganic diphosphatase (PPA), EC 3.6.1.1
   H2O + Diphosphate => H+ + 2 Phosphate  (cytosol)
   Genes: WP_093670700.1 or WP_093670714.1 or WP_093671959.1

3. Inorganic triphosphatase (PPA2), EC 3.6.1.25
   H2O + Inorganic triphosphate => H+ + Phosphate + Diphosphate  (cytosol)
   Genes: WP_093670714.1

4. Phosphoenolpyruvate carboxykinase (PPCK), EC 4.1.1.49
   ATP + Oxaloacetate => ADP + CO2 + Phosphoenolpyruvate  (cytosol)
   Genes: WP_093671878.1

Genes: WP_093671069.1, WP_093670700.1, WP_093670714.1, WP_093671959.1, WP_093671878.1